Pathway: Glycosaminoglycan biosynthesis - chondroitin sulfate / dermatan sulfate - Enoplosus armatus (old wife)
KEGG pathway earm00532
Organism: Enoplosus armatus (old wife) (Eukaryotes > Animals > Fishes > other Teleostei)
Derived from the reference map by orthology, which does not show that the pathway is active here.
Only part of this genome's gene assignments is listed here.
Class: Metabolism > Glycan biosynthesis and metabolism

[Glycosaminoglycan biosynthesis, chondroitin sulfate backbone (module M00058, complete in this genome)]
Step 1: (Gal)2 (GlcA)1 (Xyl)1 (Ser)1 => (Gal)2 (GalNAc)1 (GlcA)1 (Xyl)1 (Ser)1. UDP-N-acetyl-D-galactosamine + G00157 <=> UDP + G00158 (R05929, EC 2.4.1.174). Catalysed by chondroitin sulfate N-acetylgalactosaminyltransferase 1/2: 139283663, csgalnact2 (139294061), csgalnact1a (139301508).
Step 2: (Gal)2 (GalNAc)1 (GlcA)1 (Xyl)1 (Ser)1 => (Gal)2 (GalNAc)1 (GlcA)2 (Xyl)1 (Ser)1. UDP-D-glucuronate + G00158 <=> UDP + G00159 (R05931, EC 2.4.1.226). Catalysed by chondroitin polymerizing factor: chpfa (139292536); chondroitin polymerizing factor 2: chpf2 (139304321); chondroitin sulfate synthase: chsy1 (139288415), chsy3 (139301391).
Step 3: (Gal)2 (GalNAc)1 (GlcA)2 (Xyl)1 (Ser)1 => (Gal)2 (GalNAc)2 (GlcA)2 (Xyl)1 (Ser)1. UDP-N-acetyl-D-galactosamine + G00159 <=> UDP + G00160 (R05932, EC 2.4.1.175). Catalysed by chondroitin polymerizing factor: chpfa; chondroitin sulfate synthase: chsy1, chsy3.

[Glycosaminoglycan biosynthesis, linkage tetrasaccharide (module M00057, partly present)]
Step 1: [Protein]-L-serine => (Xyl)1 (Ser)1. Reaction R05925.
Step 2: (Xyl)1 (Ser)1 => (Gal)1 (Xyl)1 (Ser)1. UDP-D-galactose + G00154 <=> UDP + G00155 (R05926, EC 2.4.1.133). Catalysed by xylosylprotein 4-beta-galactosyltransferase: b4galt7 (139291552).
Step 3: (Gal)1 (Xyl)1 (Ser)1 => (Gal)2 (Xyl)1 (Ser)1. UDP-D-galactose + G00155 <=> UDP + G00156 (R05927, EC 2.4.1.134). Catalysed by galactosylxylosylprotein 3-beta-galactosyltransferase: b3galt6 (139283445).
Step 4: (Gal)2 (Xyl)1 (Ser)1 => (Gal)2 (GlcA)1 (Xyl)1 (Ser)1. Reaction R05928.

[Further reactions]
Chondroitin <=> Dermatan (R04104, EC 5.1.3.19). Catalysed by chondroitin-glucuronate 5-epimerase: dse (139302347), 139304504.

[Other genes on the map]
chst3a (139294504): chondroitin 6-sulfotransferase 3 [K01020; EC 2.8.2.17]
chst3b (139303647): chondroitin 6-sulfotransferase 3 [K01020; EC 2.8.2.17]
usta (139302311): dermatan/chondrotin sulfate uronyl 2-O-sulfotransferase UST [K03193; EC 2.8.2.-]
chst7 (139288185): chondroitin 6-sulfotransferase 7 [K04743; EC 2.8.2.17]
chst14 (139288149): dermatan 4-sulfotransferase 1 [K08105; EC 2.8.2.35]

[Modules complete in this genome]
Glycosaminoglycan biosynthesis, chondroitin sulfate backbone (M00058)
